Organism: Alternaria burnsii. Proteins placed by automatic annotation (unreviewed entries).

Other members. Genes: GT037_006959 (A0A8H7B2J9)

Pathway: IMP biosynthesis via salvage pathway (purine metabolism) in Alternaria burnsii.
